# Aminobenzoate degradation - Luteibacter aegosomaticola
KEGG pathway laes00627
Organism: Luteibacter aegosomaticola (Prokaryotes > Bacteria > other Gammaproteobacteria > Luteibacter)
Genes are placed on KEGG's reference pathway by orthology. The organism may not use every step.
Class: Metabolism > Xenobiotics biodegradation and metabolism

## Reactions
Benzoyl phosphate => Benzoate. Benzoyl phosphate + H2O <=> Benzoate + Orthophosphate (R01421, EC 3.6.1.7). Catalysed by acylphosphatase: L2Y96_06400.
Thiobenzamide => Thiobenzamide S-oxide. Thiobenzamide + Oxygen + NADPH + H+ <=> Thiobenzamide S-oxide + NADP+ + H2O (R07836, EC 1.14.13.-). Catalysed by monooxygenase: L2Y96_15425.
Thiobenzamide S-oxide => Thiobenzamide S,S-dioxide. Thiobenzamide S-oxide + NADPH + H+ + Oxygen <=> Thiobenzamide S,S-dioxide + NADP+ + H2O (R07837, EC 1.14.13.-). Catalysed by monooxygenase: L2Y96_15425.
Benzamide => Benzoate. Benzamide + H2O <=> Benzoate + Ammonia (R05590, EC 3.5.1.4). Catalysed by amidase: L2Y96_08895.
